L-cysteine biosynthesis in Gillisia hiemivivida

Class: Amino-acid biosynthesis. Proteins placed by automatic annotation (unreviewed entries).

Sub-pathway: L-cysteine from L-serine
Step 2 of 2: cysteine synthase (EC 2.5.1.47). Genes: cysM (ES724_02865, A0A5C7A2F1)
  O-acetyl-L-serine + hydrogen sulfide = L-cysteine + acetate [RHEA:14829]

Not placed at a step:
Other members. Genes: ES724_02870 (A0A5C6ZYE8)
